MapMan bin: Cellular respiration > tricarboxylic acid cycle > fumarase
Species: Triticum turgidum
Database: MapMan bin assignment (PLAZA 5.0)
Identifier: 2.3.7
Parent bin: Cellular respiration > tricarboxylic acid cycle

Genes assigned to this bin (2):
- TRITD4Bv1G103960
- TRITD4Av1G073590
